Biotin metabolism in Nocardia blacklockiae
Subsystem of 480036.3 (emmamglass/ProbioticsAndWomensHealth), a genome-scale metabolic model of Nocardia blacklockiae. It holds 7 reactions and 12 genes.
The model file names no subsystems; reactions are grouped by the subsystem or pathway that their identifiers have in BiGG, VMH, KEGG or MetaCyc, so a group may be only a fragment of its pathway.
Identifiers like aym:YM304_13540 are KEGG genes, often of other species, which seem to stand in for this genome's matching genes.

reaction | equation | compartment | EC | gene rule | PMID
S-Adenosyl-L-Methionine:Malonyl-Coa O-Methyltransferase | S-Adenosyl-L-methionine + Malonyl-CoA ⇌ Malonyl-CoA methyl ester + S-Adenosyl-homocysteine | cytosol | 2.1.1.197 | aym:YM304_13540 or xtn:FD63_09970 or xsa:SB85_02240 or mpq:ABA45_12940 or aot:AcetOri_orf00232 | -
Pimelyl-[Acyl-Carrier Protein] Methyl Ester Hydrolase | O-[S-(6-methoxycarbonylhexanoyl)pantetheine-4'-phosphoryl]-L-serine(1-) residue + H2O ⇌ 7-Hydroxy-7-oxoheptanoyl-[acyl-carrier protein] + Methanol | cytosol | 3.1.1.85 | gme:Gmet_0843 | -
6-Carboxyhexanoyl-Coa:L-Alanine C-Carboxyhexanoyltransferase (Decarboxylating) | L-Alanine + H+ + Pimeloyl-CoA ⇌ 8-Amino-7-oxononanoate + CoA + CO2 | cytosol | 2.3.1.47 | ntp:CRH09_13025 or rfa:A3L23_02929 | -
7,8-diaminonanoate transaminase | 8-Amino-7-oxononanoate + S-Adenosyl-L-methionine ⇌ 7-8-Diaminononanoate + S-Adenosyl-4-methylthio-2-oxobutanoate | cytosol | 2.6.1.62 | ntp:CRH09_13015 | -
7,8-Diaminononanoate:carbon-dioxide cyclo-ligase | ATP + CO2 + 7-8-Diaminononanoate → Dethiobiotin + ADP + Phosphate + 3 H+ | cytosol | 6.3.3.3 | sgl:SG1466 or nno:NONO_c24100 | -
Biotin:CoA ligase (AMP-forming) | BIOT + ATP → Biotinyl-5-AMP + PPi | cytosol | 6.2.1.11, 6.3.4.10, 6.3.4.11 | ntp:CRH09_06565 | -
Biotinyl-5'-AMP:apo-[carboxylase] ligase (AMP-forming) | Apo-[carboxylase] + Biotinyl-5-AMP ⇌ AMP + 2 H+ + Holo-[carboxylase] | cytosol | 6.3.4.10, 6.3.4.11, 6.3.4.15 | ntp:CRH09_06565 | -

Genes: aym:YM304_13540, xtn:FD63_09970, xsa:SB85_02240, mpq:ABA45_12940, aot:AcetOri_orf00232, gme:Gmet_0843, ntp:CRH09_13015, ntp:CRH09_13025, rfa:A3L23_02929, ntp:CRH09_06565, sgl:SG1466, nno:NONO_c24100